Organism: Rhabdobacter roseus. Proteins placed by automatic annotation (unreviewed entries).

Sub-pathway: 1,4-dihydroxy-2-naphthoate from chorismate
Step 2 of 7: 2-succinyl-5-enolpyruvyl-6-hydroxy-3-cyclohexene-1-carboxylic-acid synthase (EC 2.2.1.9). Genes: menD (HNQ92_001302, A0A840TG85)
  isochorismate + 2-oxoglutarate + H(+) = 5-enolpyruvoyl-6-hydroxy-2-succinyl-cyclohex-3-ene-1-carboxylate + CO2 [RHEA:25593]
Step 6 of 7: 1,4-dihydroxy-2-naphthoyl-CoA synthase (EC 4.1.3.36). Genes: menB (HNQ92_000524, A0A840TME1)
  2-succinylbenzoyl-CoA + H(+) = 1,4-dihydroxy-2-naphthoyl-CoA + H2O [RHEA:26562]

Pathway: 1,4-dihydroxy-2-naphthoate biosynthesis (quinol/quinone metabolism) in Rhabdobacter roseus.
